Vibrio_splendidus_S43_bc38_testmultiplegenomes (TheMEMOLab/SalmonMicrobialGenomeAtlas_SMGA): NAD metabolism
Organism: Vibrio splendidus
18 reactions and 22 genes.

1. L-aspartate oxidase (ASPO1), EC 1.4.3.16, 1.4.3.2
   L-aspartate + Water + O2 → Hydrogen peroxide + Ammonium + Oxaloacetate  (cytosol)
   Genes: Vibrio_splendidus_S43_bc38__testmultiplegenomes.RAST.CDS.451

2. L-aspartate oxidase (ASPO5), EC 1.5.99
   L-aspartate + Fumarate → proton + Iminoaspartate + Succinate  (cytosol)

3. quinolinate synthase (QULNS), EC 2.5.1.72
   Dihydroxyacetone phosphate + Iminoaspartate → 2 Water + hydrogenphosphate + quinolinate(2-)  (cytosol)
   Genes: Vibrio_splendidus_S43_bc38__testmultiplegenomes.RAST.CDS.1167

4. Nicotinate-Nucleotide Diphosphorylase (Carboxylating) (NNDPR), EC 2.4.2.19
   2 proton + 5-Phospho-alpha-D-ribose 1-diphosphate + quinolinate(2-) → Carbon dioxide + Nicotinate D-ribonucleotide + Diphosphate  (cytosol)
   Genes: Vibrio_splendidus_S43_bc38__testmultiplegenomes.RAST.CDS.506

5. Nicotinate-Nucleotide Adenylyltransferase (NNATr), EC 2.7.7.1, 2.7.7.18
   ATP + proton + Nicotinate D-ribonucleotide → Deamino-NAD+ + Diphosphate  (cytosol)
   Genes: Vibrio_splendidus_S43_bc38__testmultiplegenomes.RAST.CDS.4674

6. NAD synthase (nh3) (NADS1), EC 6.3.1.5, 6.3.5.1
   ATP + Deamino-NAD+ + Ammonium → AMP + proton + Nicotinamide adenine dinucleotide + Diphosphate  (cytosol)
   Genes: Vibrio_splendidus_S43_bc38__testmultiplegenomes.RAST.CDS.4673

7. Nicotinate-nucleotide dimethylbenzimidazole phosphoribosyltransferase (NNDMBRT), EC 2.4.2.21
   5,6-Dimethylbenzimidazole + Nicotinate D-ribonucleotide → N1-(5-Phospho-alpha-D-ribosyl)-5,6-dimethylbenzimidazole + proton + Nicotinate  (cytosol)
   Genes: Vibrio_splendidus_S43_bc38__testmultiplegenomes.RAST.CDS.1801

8. nucleotide phosphatase (NP1_r), EC 2.4.2.1
   proton + Nicotinate + alpha-D-Ribose 1-phosphate ⇌ Nicotinate D-ribonucleoside + hydrogenphosphate  (cytosol)
   Genes: Vibrio_splendidus_S43_bc38__testmultiplegenomes.RAST.CDS.4585 or Vibrio_splendidus_S43_bc38__testmultiplegenomes.RAST.CDS.591

9. Nicotinate D-Ribonucleotide Phosphohydrolase (NT5C), EC 3.1.3.-, 3.1.3.5
   Water + Nicotinate D-ribonucleotide → Nicotinate D-ribonucleoside + hydrogenphosphate  (cytosol)
   Genes: Vibrio_splendidus_S43_bc38__testmultiplegenomes.RAST.CDS.473 or (Vibrio_splendidus_S43_bc38__testmultiplegenomes.RAST.CDS.4627 or Vibrio_splendidus_S43_bc38__testmultiplegenomes.RAST.CDS.2517 or Vibrio_splendidus_S43_bc38__testmultiplegenomes.RAST.CDS.3472 or Vibrio_splendidus_S43_bc38__testmultiplegenomes.RAST.CDS.4102) or (Vibrio_splendidus_S43_bc38__testmultiplegenomes.RAST.CDS.2692 or Vibrio_splendidus_S43_bc38__testmultiplegenomes.RAST.CDS.48)

10. Nicotinamide-D-Ribonucleotide Amidohydrolase (r0527)
   Water + NMN ⇌ Ammonium + Nicotinate D-ribonucleotide  (cytosol)
   Genes: Vibrio_splendidus_S43_bc38__testmultiplegenomes.RAST.CDS.478

11. L-aspartate oxidase (ASPO6), EC 1.4.3.16
   L-aspartate + O2 → Hydrogen peroxide + proton + Iminoaspartate  (cytosol)
   Genes: Vibrio_splendidus_S43_bc38__testmultiplegenomes.RAST.CDS.451

12. NAD diphosphatase (NADDP), EC 3.6.1.22, 3.6.1.9
   Water + Nicotinamide adenine dinucleotide → AMP + 2 proton + NMN  (cytosol)
   Genes: Vibrio_splendidus_S43_bc38__testmultiplegenomes.RAST.CDS.141

13. nicotinamide-nucleotide adenylyltransferase (NMNAT), EC 2.7.7.1, 2.7.7.18
   ATP + proton + NMN → Nicotinamide adenine dinucleotide + Diphosphate  (cytosol)
   Genes: Vibrio_splendidus_S43_bc38__testmultiplegenomes.RAST.CDS.4674

14. NAD Kinase (NADK), EC 2.7.1.23
   ATP + Nicotinamide adenine dinucleotide → ADP + proton + Nicotinamide adenine dinucleotide phosphate  (cytosol)
   Genes: Vibrio_splendidus_S43_bc38__testmultiplegenomes.RAST.CDS.2610

15. NAD kinase (dTTP) (NADK2), EC 2.7.1.23
   dTTP + Nicotinamide adenine dinucleotide → dTDP + proton + Nicotinamide adenine dinucleotide phosphate  (cytosol)
   Genes: Vibrio_splendidus_S43_bc38__testmultiplegenomes.RAST.CDS.2610

16. Purine-Nucleoside Phosphorylase (PNP), EC 2.4.2, 2.4.2.1
   hydrogenphosphate + N-Ribosylnicotinamide ⇌ proton + Nicotinamide + alpha-D-Ribose 1-phosphate  (cytosol)
   Genes: (Vibrio_splendidus_S43_bc38__testmultiplegenomes.RAST.CDS.591 or Vibrio_splendidus_S43_bc38__testmultiplegenomes.RAST.CDS.4585) or Vibrio_splendidus_S43_bc38__testmultiplegenomes.RAST.CDS.1865

17. NAD(P) transhydrogenase (B-specific) (THD1)
   Nicotinamide adenine dinucleotide + Nicotinamide adenine dinucleotide phosphate - reduced ⇌ Nicotinamide adenine dinucleotide - reduced + Nicotinamide adenine dinucleotide phosphate  (cytosol)
   Genes: Vibrio_splendidus_S43_bc38__testmultiplegenomes.RAST.CDS.3388 or Vibrio_splendidus_S43_bc38__testmultiplegenomes.RAST.CDS.112 or Vibrio_splendidus_S43_bc38__testmultiplegenomes.RAST.CDS.3388 or Vibrio_splendidus_S43_bc38__testmultiplegenomes.RAST.CDS.3389

18. NAD(P) transhydrogenase (THD2), EC 1.6.1.1
   2 proton [extracellular space] + Nicotinamide adenine dinucleotide - reduced [cytosol] + Nicotinamide adenine dinucleotide phosphate [cytosol] → 2 proton [cytosol] + Nicotinamide adenine dinucleotide [cytosol] + Nicotinamide adenine dinucleotide phosphate - reduced [cytosol]
   Genes: Vibrio_splendidus_S43_bc38__testmultiplegenomes.RAST.CDS.3388 or Vibrio_splendidus_S43_bc38__testmultiplegenomes.RAST.CDS.3389 or Vibrio_splendidus_S43_bc38__testmultiplegenomes.RAST.CDS.3388 or Vibrio_splendidus_S43_bc38__testmultiplegenomes.RAST.CDS.112

Genes: Vibrio_splendidus_S43_bc38__testmultiplegenomes.RAST.CDS.451, Vibrio_splendidus_S43_bc38__testmultiplegenomes.RAST.CDS.141, Vibrio_splendidus_S43_bc38__testmultiplegenomes.RAST.CDS.2610, Vibrio_splendidus_S43_bc38__testmultiplegenomes.RAST.CDS.4673, Vibrio_splendidus_S43_bc38__testmultiplegenomes.RAST.CDS.4674, Vibrio_splendidus_S43_bc38__testmultiplegenomes.RAST.CDS.1801, Vibrio_splendidus_S43_bc38__testmultiplegenomes.RAST.CDS.506, Vibrio_splendidus_S43_bc38__testmultiplegenomes.RAST.CDS.4585, Vibrio_splendidus_S43_bc38__testmultiplegenomes.RAST.CDS.591, Vibrio_splendidus_S43_bc38__testmultiplegenomes.RAST.CDS.473, Vibrio_splendidus_S43_bc38__testmultiplegenomes.RAST.CDS.4627, Vibrio_splendidus_S43_bc38__testmultiplegenomes.RAST.CDS.2517, Vibrio_splendidus_S43_bc38__testmultiplegenomes.RAST.CDS.3472, Vibrio_splendidus_S43_bc38__testmultiplegenomes.RAST.CDS.4102, Vibrio_splendidus_S43_bc38__testmultiplegenomes.RAST.CDS.2692, Vibrio_splendidus_S43_bc38__testmultiplegenomes.RAST.CDS.48, Vibrio_splendidus_S43_bc38__testmultiplegenomes.RAST.CDS.1865, Vibrio_splendidus_S43_bc38__testmultiplegenomes.RAST.CDS.1167, Vibrio_splendidus_S43_bc38__testmultiplegenomes.RAST.CDS.3388, Vibrio_splendidus_S43_bc38__testmultiplegenomes.RAST.CDS.112, Vibrio_splendidus_S43_bc38__testmultiplegenomes.RAST.CDS.3389, Vibrio_splendidus_S43_bc38__testmultiplegenomes.RAST.CDS.478